3-phosphoinositide biosynthesis

Organism: Capsella grandiflora
Source: CgrandifloraCyc enzyme list, placed on PMN pathways by enzyme name (computationally predicted pathway/genome database)

Reaction steps:
1. a CDP-diacylglycerol + myo-inositol => a 1-phosphatidyl-1D-myo-inositol + CMP + H+ (EC 2.7.8.11; 2.7.8.11-RXN)
   enzyme: phosphatidylinositol synthase, encoded by Cagra.1383s0042, Cagra.7254s0013
2. a 1-phosphatidyl-1D-myo-inositol + ATP => a 1-phosphatidyl-1D-myo-inositol 3-phosphate + ADP + H+ (EC 2.7.1.137; 1-PHOSPHATIDYLINOSITOL-3-KINASE-RXN)
   enzyme: phosphatidylinositol 3-kinase, encoded by Cagra.0301s0107, Cagra.2733s0005
3. a 1-phosphatidyl-1D-myo-inositol 3-phosphate + ATP => 1-phosphatidyl-1D-myo-inositol 3,5-bisphosphate + ADP + H+ (EC 2.7.1.150; 2.7.1.150-RXN)
   enzyme: phosphatidylinositol-3-phosphate 5-kinase, encoded by Cagra.0844s0020, Cagra.0147s0044, Cagra.1582s0009, Cagra.17854s0002
   follows step 4
4. 1-phosphatidyl-1D-myo-inositol 3,5-bisphosphate + H2O => a 1-phosphatidyl-1D-myo-inositol 3-phosphate + phosphate (EC 3.1.3; RXN-10938)
   enzyme: PI(3,5)P25'phosphatase, encoded by Cagra.0824s0102, Cagra.13232s0002, Cagra.0114s0042, Cagra.2584s0010, Cagra.8415s0001, Cagra.1582s0001, Cagra.3527s0071
5. a 1-phosphatidyl-1D-myo-inositol + ATP => a 1-phosphatidyl-1D-myo-inositol 4-phosphate + ADP + H+ (EC 2.7.1.67; 1-PHOSPHATIDYLINOSITOL-KINASE-RXN)
   enzyme: phosphatidylinositol 4-kinase, encoded by Cagra.5770s0007, Cagra.3501s0134, Cagra.2151s0002, Cagra.6677s0006, Cagra.1255s0007, Cagra.3981s0001, Cagra.0050s0050, Cagra.0925s0074, Cagra.0248s0088, Cagra.1365s0107, Cagra.3641s0015, Cagra.1642s0052
   follows step 1
6. a 1-phosphatidyl-1D-myo-inositol 4-phosphate + ATP => a 1-phosphatidyl-1D-myo-inositol 4,5-bisphosphate + ADP + H+ (EC 2.7.1.68; 2.7.1.68-RXN)
   enzyme: phosphatidylinositol 4 phosphate 5 kinase, encoded by Cagra.1372s0006, Cagra.0402s0028, Cagra.15036s0064, Cagra.20893s0003, Cagra.2991s0051, Cagra.1968s0087, Cagra.3434s0001, Cagra.0096s0060, Cagra.0993s0027, Cagra.2858s0002, Cagra.1216s0005, Cagra.0096s0068, Cagra.4686s0002, Cagra.0578s0026, Cagra.1642s0085, Cagra.1707s0021, Cagra.19628s0001
7. a 1-phosphatidyl-1D-myo-inositol 4,5-bisphosphate + ATP => 1-phosphatidyl-1D-myo-inositol 3,4,5-trisphosphate + ADP + H+ (EC 2.7.1.153; 2.7.1.153-RXN)
   no enzyme is linked to this step in the database
8. a 1-phosphatidyl-1D-myo-inositol 4-phosphate + ATP => a 1-phosphatidyl-1D-myo-inositol 3,4-bisphosphate + ADP + H+ (EC 2.7.1.154; 2.7.1.154-RXN)
   no enzyme is linked to this step in the database
   follows step 5

Genes (44): Cagra.1383s0042, Cagra.7254s0013, Cagra.0301s0107, Cagra.2733s0005, Cagra.0844s0020, Cagra.0147s0044, Cagra.1582s0009, Cagra.17854s0002, Cagra.0824s0102, Cagra.13232s0002, Cagra.0114s0042, Cagra.2584s0010, Cagra.8415s0001, Cagra.1582s0001, Cagra.3527s0071, Cagra.5770s0007, Cagra.3501s0134, Cagra.2151s0002, Cagra.6677s0006, Cagra.1255s0007, Cagra.3981s0001, Cagra.0050s0050, Cagra.0925s0074, Cagra.0248s0088, Cagra.1365s0107, Cagra.3641s0015, Cagra.1642s0052, Cagra.1372s0006, Cagra.0402s0028, Cagra.15036s0064, Cagra.20893s0003, Cagra.2991s0051, Cagra.1968s0087, Cagra.3434s0001, Cagra.0096s0060, Cagra.0993s0027, Cagra.2858s0002, Cagra.1216s0005, Cagra.0096s0068, Cagra.4686s0002, Cagra.0578s0026, Cagra.1642s0085, Cagra.1707s0021, Cagra.19628s0001

Identifier: PWY-6352
Synonyms: phosphatidylinositol-3,4-bisphosphate biosynthesis; phosphatidylinositol 3-phosphate biosynthesis; phosphatidylinositol-3,4,5-triphosphate biosynthesis
Pathway class: Phospholipid Biosynthesis
Linked pathways: myo-inositol -> myo-inositol biosynthesis
Evidence in the reference record: computational

Summary (from the reference record of this pathway):
Phosphoinositides play a key role in signal transduction in the eukaryotic cell, transmitting signals from the cell surface to modulate intracellular processes. One well known phosphoinositide pathway produces the secondary messengers D-myo-inositol (1,4,5)-trisphosphate and diacylglycerol and is described in D-myo-inositol (1,4,5)-trisphosphate biosynthesis.

The 3-phosphoinositide pathway described here is another one of the major pathways of intracellular signal transduction. At the center of this pathway are the phosphatidylinositol 3-kinases (PI 3-kinases), enzymes that produce the monophosphate phosphatidylinositol 3-phosphate, the bisphosphate phosphatidylinositol 3,4-bisphosphate and the trisphosphate phosphatidylinositol 3,4,5-trisphosphate, all important compounds in signaling cascades that influences a wide variety of cellular functions.

The 3-phosphoinositide pathway has been implicated in growth factor-dependent mitogenesis, membrane ruffling and glucose uptake, cell proliferation, oncogenic transformation, cell survival, cell migration, and intracellular protein trafficking. [PMID 8086005]. Some of the products of the PI 3-kinases, namely phosphatidylinositol 3,4-bisphosphate and the trisphosphate phosphatidylinositol 3,4,5-trisphosphate, are almost absent in quiescent cells but are produced rapidly upon stimulation by a variety of factors, suggesting a likely function as second messengers. In addition, these compounds do not seem to be substrates for phospholipases C [PMID 2553693], and it has been proposed that they may act via the activation of certain protein kinases such as Akt/RAC/PKB and certain protein kinase C isoforms [PMID 8181054, 7798235].

The enzymes responsible for the generation of 3' phosphoinositides, phosphatidylinositol 3-kinases, have been assigned to three classes based on structural similarity, substrate specificity, and probable mechanism of activation [PMID 9247130].

Class I is composed of heterodimeric enzymes, each containing one catalytic subunit, encoded by PIK3CA, PIK3CB, PIK3CG or PIK3CD, and one regulatory subunit, encoded by PIK3R1, PIK3R2, PIK3R3, PIK3R5 or PIK3R6. Even though all class I enzymes can phosphorylate in vitro phosphatidylinositol, a 1-phosphatidyl-1D-myo-inositol 4-phosphate and a 1-phosphatidyl-1D-myo-inositol 4,5-bisphosphate, only the later is beleived to be the in vivo substrate (EC 2.7.1.153).

Class II enzymes are monomeric proteins that are distinguished by a carboxy-terminal C2 (CalB) Ca2+-binding domain [PMID 9632630], and are encoded by PIK3C2A, PIK3C2B and PIK3C2G. They accept several types of substrates, and are the only mammalian enzyme thought to catalyze EC 2.7.1.154.

Class III enzymes are heterodimeric, composed of a catalytic subunit (PIK3C3) and a regulatory subunit (PIK3R4). These enzymes, which are homologs of the yeast Vps34p protein, can only phosphorylate an L-1-phosphatidyl-inositol (EC 2.7.1.137).
